Fatty acid activation in Reichenbachiella faecimaris DSM 26133
Subsystem of EMBL GEMs Reichenbachiella faecimaris DSM 26133, a genome-scale metabolic model of Reichenbachiella faecimaris DSM 26133. It holds 3 reactions and 3 genes.
The model file names no subsystems; reactions are grouped by the subsystem or pathway that their identifiers have in BiGG, VMH, KEGG or MetaCyc, so a group may be only a fragment of its pathway.

1. Fatty acid  CoA ligase  hexadecanoate, EC 6.2.1.3
   ATP + CoA + Hexadecanoate (n-C16:0) -> AMP + Palmitoyl-CoA (n-C16:0CoA) + Diphosphate  (cytosol)
   Genes: WP_084372493.1 or WP_084373193.1 or WP_084374179.1

2. Fatty acid  CoA ligase  hexadecenoate
   ATP + CoA + Hexadecenoate (n-C16:1) -> AMP + Hexadecenoyl-CoA (n-C16:1CoA) + Diphosphate  (cytosol)
   Genes: WP_084374179.1

3. Fatty acid  CoA ligase  octadecenoate
   ATP + CoA + Octadecenoate (n-C18:1) -> AMP + Octadecenoyl-CoA (n-C18:1CoA) + Diphosphate  (cytosol)
   Genes: WP_084374179.1